Photosynthesis > photophosphorylation > ATP synthase complex > peripheral CF1 subcomplex > subunit gamma
Triticum turgidum, MapMan bin assignment (PLAZA 5.0)

Identifier: 1.1.9.2.3
Parent bin: Photosynthesis > photophosphorylation > ATP synthase complex > peripheral CF1 subcomplex

Genes assigned to this bin (2):
- TRITD2Av1G090880
- TRITD2Bv1G094130
